Organism: Homo sapiens
Category: Metabolite Pathway / Metabolic

## Description
(3Z,5Z)-Pentadeca-3,5-dienoylcarnitine is an acylcarnitine. The general role of acylcarnitines is to transport acyl-groups, organic acids and fatty acids, from the cytoplasm into the mitochondria so that they can be broken down to produce energy. As part of this process, (3Z,5Z)-pentadeca-3,5-dienoic acid is first transported into the cell via the long-chain fatty acid transport protein 1 (FATP1). Once inside the cell it undergoes a reaction to form an acyl-CoA derivative called (3Z,5Z)-pentadeca-3,5-dienoyl-CoA. This reaction is facilitated by the long-chain fatty-acid CoA ligase 1 protein, which adds a CoA moiety to appropriate acyl groups. Many acyl-CoA groups will then further react with other zwitterionic compounds such as carnitine (to form acylcarnitines) and amino acids (to form acyl amides). The carnitine needed to form acylcarnitines inside the cell is transported into the cell by the organic cation/carnitine transporter 2. In forming an acylcarnitine derivative, (3Z,5Z)-pentadeca-3,5-dienoyl-CoA reacts with L-carnitine to form (3Z,5Z)-pentadeca-3,5-dienoylcarnitine. This reaction is catalyzed by carnitine O-palmitoyltransferase. This enzyme resides in the mitochondrial outer membrane. While this reaction takes place, the (3Z,5Z)-pentadeca-3,5-dienoylcarnitine is moved into the mitochondrial intermembrane space. Following the reaction, the newly synthesized acylcarnitine is transported into the mitochondrial matrix by a mitochondrial carnitine/acylcarnitine carrier protein found in the mitochondrial inner membrane. Once in the matrix, (3Z,5Z)-pentadeca-3,5-dienoylcarnitine can react with the carnitine O-palmitoyltransferase 2 enzyme found in the mitochondrial inner membrane to once again form (3Z,5Z)-pentadeca-3,5-dienoyl-CoA and L-carnitine. (3Z,5Z)-Pentadeca-3,5-dienoyl-CoA then enters into the mitochondrial beta-oxidation pathway to form aceytl-CoA. Acetyl-CoA can go on to enter the TCA cycle, or it can react with L-carnitine to form L-acetylcarnitine in a reaction catalyzed by Carnitine O-acetyltransferase. This reaction can occur in both directions, and L-acetylcarnitine and CoA can react to form acetyl-CoA and L-carnitine in certain circumstances. Finally, acetyl-CoA in the cytosol can be catalyzed by acetyl-CoA carboxylase 1 to form malonyl-CoA, which inhibits the action of carnitine O-palmitoyltransferase 1, thereby preventing (3Z,5Z)-pentadeca-3,5-dienoylcarnitine from forming and thereby preventing it from being transported into the mitochondria.

## Proteins
Carnitine O-palmitoyltransferase 1, liver isoform (CPT1A, P50416); Long-chain fatty acid transport protein 1 (SLC27A1, Q6PCB7); Mitochondrial carnitine/acylcarnitine carrier protein (SLC25A20, O43772); Long-chain-fatty-acid--CoA ligase 1 (ACSL1, P33121); Acetyl-CoA carboxylase 1 (ACACA, Q13085); Malonyl-CoA decarboxylase, mitochondrial (MLYCD, O95822); Carnitine O-palmitoyltransferase 2, mitochondrial (CPT2, P23786); Carnitine O-acetyltransferase (CRAT, P43155); Transporter

## Genes in the diagram
SLC22A5

## Compounds and other labels in the diagram
Acetyl-CoA; Adenosine monophosphate; Adenosine triphosphate; Biotin; Carbon dioxide; Coenzyme A; Fatty Acids; L-Acetylcarnitine; L-Carnitine; Magnesium; Malonyl-CoA; Manganese; Pyrophosphate

## Reactions among these elements
1. Malonyl-CoA => Acetyl-CoA + Carbon dioxide; enzyme: Malonyl-CoA decarboxylase, mitochondrial (MLYCD)
2. Acetyl-CoA + L-Carnitine <=> L-Acetylcarnitine + Coenzyme A; enzyme: Carnitine O-acetyltransferase (CRAT)
3. L-Acetylcarnitine + L-Carnitine => Acetyl-CoA + Coenzyme A; enzyme: Carnitine O-acetyltransferase (CRAT)
4. Acetyl-CoA => Malonyl-CoA; enzyme: Acetyl-CoA carboxylase 1 (ACACA)

## References
PMID 1607358, PMID 8584017, PMID 14702039, PMID 12189492, PMID 7892212

Pathway: Acylcarnitine (3Z,5Z)-Pentadeca-3,5-dienoylcarnitine (SMP0124237, PW125693)